Cell cycle organisation > mitosis and meiosis > meiotic recombination > meiotic crossover > class II interference-insensitive crossover pathway > MUS81-dependent pathway
Oryza alta, MapMan bin assignment (PLAZA 5.0)

Identifier: 13.3.5.5.2.1
Parent bin: Cell cycle organisation > mitosis and meiosis > meiotic recombination > meiotic crossover > class II interference-insensitive crossover pathway
Child terms with annotated genes: Cell cycle organisation > mitosis and meiosis > meiotic recombination > meiotic crossover > class II interference-insensitive crossover pathway > MUS81-dependent pathway > MUS81-EME1 Holliday junction cleavage heterodimer (4)

Cell cycle organisation > mitosis and meiosis > meiotic recombination > meiotic crossover > class II interference-insensitive crossover pathway > MUS81-dependent pathway > MUS81-EME1 Holliday junction cleavage heterodimer (4):
GWHGAZTO006911, GWHGAZTO031801, GWHGAZTO045784, GWHGAZTO059246
